Organism: Arabidopsis thaliana
Source: MapMan bin assignment (MapMan store resource 532)

Scaffold component APC2 (1):
APC2

Component APC10 (1):
- APC10 (anaphase promoting complex 10)

Component APC11 (1):
APC11

MapMan bin: Cell division > cell cycle organisation > metaphase to anaphase transition > Anaphase-Promoting Complex/Cyclosome (APC/C)-dependent ubiquitination > APC/C E3 ubiquitin protein ligase complex > catalytic core subcomplex
Identifier: 13.2.4.1.1.3
Parent bin: Cell division > cell cycle organisation > metaphase to anaphase transition > Anaphase-Promoting Complex/Cyclosome (APC/C)-dependent ubiquitination > APC/C E3 ubiquitin protein ligase complex
Child terms with annotated genes: Cell division > cell cycle organisation > metaphase to anaphase transition > Anaphase-Promoting Complex/Cyclosome (APC/C)-dependent ubiquitination > APC/C E3 ubiquitin protein ligase complex > catalytic core subcomplex > scaffold component APC2 (1); Cell division > cell cycle organisation > metaphase to anaphase transition > Anaphase-Promoting Complex/Cyclosome (APC/C)-dependent ubiquitination > APC/C E3 ubiquitin protein ligase complex > catalytic core subcomplex > component APC10 (1); Cell division > cell cycle organisation > metaphase to anaphase transition > Anaphase-Promoting Complex/Cyclosome (APC/C)-dependent ubiquitination > APC/C E3 ubiquitin protein ligase complex > catalytic core subcomplex > component APC11 (1)
